Organism: Halcyon senegalensis. Proteins placed by automatic annotation (unreviewed entries).

Member: glycine hydroxymethyltransferase (EC 2.1.2.1). Genes: Shmt1 (HALSEN_R11021, A0A851YZX6)
  (6R)-5,10-methylene-5,6,7,8-tetrahydrofolate + glycine + H2O = (6S)-5,6,7,8-tetrahydrofolate + L-serine [RHEA:15481]
Member: methylenetetrahydrofolate reductase (NADPH) (EC 1.5.1.53); methylenetetrahydrofolate reductase [NAD(P)H] (EC 1.5.1.20). Genes: Mthfr (HALSEN_R07498, A0A851Z5C9)
  (6S)-5-methyl-5,6,7,8-tetrahydrofolate + NADP(+) = (6R)-5,10-methylene-5,6,7,8-tetrahydrofolate + NADPH + H(+) [RHEA:19817]
Member: methenyltetrahydrofolate cyclohydrolase (EC 3.5.4.9); formate--tetrahydrofolate ligase (EC 6.3.4.3). Genes: Mthfd1 (HALSEN_R14449, A0A851Z8U5)
  (6R)-5,10-methenyltetrahydrofolate + H2O = (6R)-10-formyltetrahydrofolate + H(+) [RHEA:23700]
  (6S)-5,6,7,8-tetrahydrofolate + formate + ATP = (6R)-10-formyltetrahydrofolate + ADP + phosphate [RHEA:20221]
Other members. Genes: Mthfd1l (HALSEN_R05055, A0A851YW51), Shmt2 (HALSEN_R10363, A0A851ZGC2)

Pathway: tetrahydrofolate interconversion (one-carbon metabolism) in Halcyon senegalensis.
